IMP biosynthesis via de novo pathway in Molothrus ater

Class: Purine metabolism. Proteins placed by automatic annotation (unreviewed entries).

Sub-pathway: 5-amino-1-(5-phospho-D-ribosyl)imidazole from N(2)-formyl-N(1)-(5-phospho-D-ribosyl)glycinamide
Step 2 of 2: phosphoribosylformylglycinamidine cyclo-ligase (EC 6.3.3.1); phosphoribosylamine--glycine ligase (EC 6.3.4.13); phosphoribosylglycinamide formyltransferase 1 (EC 2.1.2.2). Genes: Gart_0 (MOLATE_R11159, A0A7L3VUM2), Gart_1 (MOLATE_R12843, A0A7L3VV38)
  2-formamido-N(1)-(5-O-phospho-beta-D-ribosyl)acetamidine + ATP = 5-amino-1-(5-phospho-beta-D-ribosyl)imidazole + ADP + phosphate + H(+) [RHEA:23032]
  5-phospho-beta-D-ribosylamine + glycine + ATP = N(1)-(5-phospho-beta-D-ribosyl)glycinamide + ADP + phosphate + H(+) [RHEA:17453]
  N(1)-(5-phospho-beta-D-ribosyl)glycinamide + (6R)-10-formyltetrahydrofolate = N(2)-formyl-N(1)-(5-phospho-beta-D-ribosyl)glycinamide + (6S)-5,6,7,8-tetrahydrofolate + H(+) [RHEA:15053]

Sub-pathway: 5-amino-1-(5-phospho-D-ribosyl)imidazole-4-carboxamide from 5-amino-1-(5-phospho-D-ribosyl)imidazole-4-carboxylate
Step 2 of 2: adenylosuccinate lyase (EC 4.3.2.2). Genes: Adsl (MOLATE_R09436, A0A7L3UWF9)
  N(6)-(1,2-dicarboxyethyl)-AMP = fumarate + AMP [RHEA:16853]
  (2S)-2-[5-amino-1-(5-phospho-beta-D-ribosyl)imidazole-4-carboxamido]succinate = 5-amino-1-(5-phospho-beta-D-ribosyl)imidazole-4-carboxamide + fumarate [RHEA:23920]

Sub-pathway: IMP from 5-formamido-1-(5-phospho-D-ribosyl)imidazole-4-carboxamide
Step 1 of 1: IMP cyclohydrolase (EC 3.5.4.10); phosphoribosylaminoimidazolecarboxamide formyltransferase (EC 2.1.2.3). Genes: Atic (MOLATE_R01329, A0A7L3VH91)
  IMP + H2O = 5-formamido-1-(5-phospho-D-ribosyl)imidazole-4-carboxamide [RHEA:18445]
  (6R)-10-formyltetrahydrofolate + 5-amino-1-(5-phospho-beta-D-ribosyl)imidazole-4-carboxamide = 5-formamido-1-(5-phospho-D-ribosyl)imidazole-4-carboxamide + (6S)-5,6,7,8-tetrahydrofolate [RHEA:22192]
  10-formyldihydrofolate + 5-amino-1-(5-phospho-beta-D-ribosyl)imidazole-4-carboxamide = 5-formamido-1-(5-phospho-D-ribosyl)imidazole-4-carboxamide + 7,8-dihydrofolate [RHEA:59144]

Not placed at a step:
Other members. Genes: Airc (MOLATE_R06636, A0A7L3V2F9)
